MapMan bin: RNA processing > RNA modification > tRNA methylation > TRM7-TRM732/TRM734 tRNA cytidine/guanosine-methyltransferase complex > component TRM734
Species: Secale cereale
Database: MapMan bin assignment (PLAZA 5.0)
Identifier: 16.5.7.2.3
Parent bin: RNA processing > RNA modification > tRNA methylation > TRM7-TRM732/TRM734 tRNA cytidine/guanosine-methyltransferase complex

Genes assigned to this bin (1):
- GWHGASIY030435
